One subsystem of EMBL GEMs Flavobacterium marinum CGMCC 1 10825, a genome-scale metabolic model of Flavobacterium marinum CGMCC 1 10825: 11 reactions and 8 genes.
The model file names no subsystems; reactions are grouped by the subsystem or pathway that their identifiers have in BiGG, VMH, KEGG or MetaCyc, so a group may be only a fragment of its pathway.

- L-Aspartate + ATP ⇌ 4-Phospho-L-aspartate + ADP in the cytosol. Aspartate kinase (EC 2.7.2.4), encoded by WP_091099705.1 or WP_091101365.1.
- L-Aspartate 4-semialdehyde + NADP+ + Phosphate ⇌ 4-Phospho-L-aspartate + H+ + NADPH in the cytosol. Aspartate-semialdehyde dehydrogenase (EC 1.2.1.11), encoded by WP_091100263.1.
- L-Allo-threonine + NADP+ ⇌ L-2-Amino-3-oxobutanoate + H+ + NADPH in the cytosol. L-allo-threonine dehydrogenase (EC 1.1.1.381), encoded by WP_091097088.1.
- L-Homoserine + NADP+ ⇌ L-Aspartate 4-semialdehyde + H+ + NADPH in the cytosol. Homoserine dehydrogenase (NADPH) (EC 1.1.1.3), encoded by WP_091101365.1.
- L-Aspartate 4-semialdehyde + Pyruvate → 2,3-Dihydrodipicolinate + H+ + 2 H2O in the cytosol. Dihydrodipicolinate synthase, encoded by WP_091100149.1.
- H2O + N-Succinyl-LL-2,6-diaminoheptanedioate → LL-2,6-Diaminoheptanedioate + Succinate in the cytosol. Succinyl-diaminopimelate desuccinylase (EC 3.5.1.18), no gene assigned.
- LL-2,6-Diaminoheptanedioate ⇌ Meso-2,6-Diaminoheptanedioate in the cytosol. Diaminopimelate epimerase (EC 5.1.1.7), encoded by WP_091098346.1.
- Meso-2,6-Diaminoheptanedioate + H+ → CO2 + L-Lysine in the cytosol. Diaminopimelate decarboxylase (EC 4.1.1.20), encoded by WP_091097167.1.
- 2-Oxoglutarate + N-Succinyl-LL-2,6-diaminoheptanedioate ⇌ L-Glutamate + N-Succinyl-2-L-amino-6-oxoheptanedioate in the cytosol. Succinyldiaminopimelate transaminase (EC 2.6.1.17), no gene assigned.
- H2O + Succinyl-CoA + 2,3,4,5-Tetrahydrodipicolinate → CoA + N-Succinyl-2-L-amino-6-oxoheptanedioate in the cytosol. Tetrahydrodipicolinate succinylase (EC 2.3.1.117), encoded by WP_091095497.1.
- H2O + O-Phospho-L-homoserine → Phosphate + L-Threonine in the cytosol. Threonine synthase (EC 4.2.3.1), no gene assigned.

Subsystem: Threonine and Lysine Metabolism